Biotin biosynthesis in Flavobacterium phragmitis

Class: Cofactor biosynthesis. Proteins placed by automatic annotation (unreviewed entries).

Sub-pathway: biotin from 7,8-diaminononanoate
Step 2 of 2: biotin synthase (EC 2.8.1.6). Genes: bioB (SAMN05216297_1073, A0A1I1RIZ8)
  (4R,5S)-dethiobiotin + (sulfur carrier)-SH + 2 reduced [2Fe-2S]-[ferredoxin] + 2 S-adenosyl-L-methionine = (sulfur carrier)-H + biotin + 2 5'-deoxyadenosine + 2 L-methionine + 2 oxidized [2Fe-2S]-[ferredoxin] [RHEA:22060]
